Pathway: Base excision repair - Candidatus Blochmannia ocreatus (nom. nud.)
KEGG pathway bocr03410
Organism: Candidatus Blochmannia ocreatus (nom. nud.) (Prokaryotes > Bacteria > Enterobacteria > Blochmanniella)
Derived from the reference map by orthology, which does not show that the pathway is active here.
Class: Genetic Information Processing > Replication and repair

[Genes]
  nth (M9405_01785): endonuclease III [K10773; EC 3.2.2.-, 4.2.99.18]
  mutY (M9405_01150): A/G-specific adenine glycosylase [K03575; EC 3.2.2.31]
  xthA (M9405_02100): exodeoxyribonuclease III [K01142; EC 3.1.11.2]
  polA (M9405_03050): DNA polymerase I [K02335; EC 2.7.7.7]
  ligA (M9405_02470): NAD-dependent DNA ligase LigA [K01972; EC 6.5.1.2]
